CDP-diacylglycerol biosynthesis in Caldichromatium japonicum

Class: Phospholipid metabolism. Proteins placed by automatic annotation (unreviewed entries).

Sub-pathway: CDP-diacylglycerol from sn-glycerol 3-phosphate
Step 3 of 3: phosphatidate cytidylyltransferase (EC 2.7.7.41). Genes: GWK36_04080 (A0A6G7VGN0)
  a 1,2-diacyl-sn-glycero-3-phosphate + CTP + H(+) = a CDP-1,2-diacyl-sn-glycerol + diphosphate [RHEA:16229]
